Organism: Jannaschia CCS1, genome GCF_000013565.1 (Alphaproteobacteria); 7 of 8 orthologous groups of one pathway present.

- Zwf, Glucose-6-phosphate dehydrogenase (COG0364; EC 1.1.1.49): JANN_RS09985 (WP_011455091.1, 481 aa)
  D-glucose 6-phosphate + NADP(+) = 6-phospho-D-glucono-1,5-lactone + NADPH + H(+)
- Pgl, 6-phosphogluconolactonase (COG0363; EC 3.1.1.31): JANN_RS04510 (WP_011454011.1, 72 aa), JANN_RS09990 (WP_011455092.1, 224 aa)
  6-phospho-D-glucono-1,5-lactone + H2O = 6-phospho-D-gluconate + H(+)
- Gnd, 6-phosphogluconate dehydrogenase (COG0362; EC 1.1.1.44): JANN_RS16470 (WP_011456371.1, 463 aa)
  6-phospho-D-gluconate + NADP(+) = D-ribulose 5-phosphate + CO2 + NADPH
- Rpe, Ribulose-5-phosphate 3-epimerase (COG0036; EC 5.1.3.1): JANN_RS04010 (WP_011453915.1, 226 aa)
  D-ribulose 5-phosphate = D-xylulose 5-phosphate
- RpiA, Ribose 5-phosphate isomerase A (COG0120; EC 5.3.1.6): JANN_RS16090 (WP_011456296.1, 262 aa)
  aldehydo-D-ribose 5-phosphate = D-ribulose 5-phosphate
- TktA, Transketolase (COG0021; EC 2.2.1.1): JANN_RS08615 (WP_011454822.1, 671 aa)
  D-sedoheptulose 7-phosphate + D-glyceraldehyde 3-phosphate = aldehydo-D-ribose 5-phosphate + D-xylulose 5-phosphate
- TalB, Transaldolase (COG0176; EC 2.2.1.2): JANN_RS05240 (WP_011454156.1, 217 aa)
  D-sedoheptulose 7-phosphate + D-glyceraldehyde 3-phosphate = D-erythrose 4-phosphate + beta-D-fructose 6-phosphate
Not found in this genome: RpiB (COG0698)

Pathway or system: Pentose phosphate pathway.
